# Protein homeostasis > ubiquitin-proteasome system > ubiquitin-fold protein conjugation > ubiquitin conjugation (ubiquitylation) > ubiquitin-ligase E3 activities > RING-domain E3 ligase activities > E3 ubiquitin ligase (DA2)

Organism: Beta vulgaris
Source: MapMan bin assignment (PLAZA 5.0)

Genes assigned to this bin (1):
- EL10Ac4g08489

Identifier: 19.2.2.1.4.3.6
Parent bin: Protein homeostasis > ubiquitin-proteasome system > ubiquitin-fold protein conjugation > ubiquitin conjugation (ubiquitylation) > ubiquitin-ligase E3 activities > RING-domain E3 ligase activities
